CTP biosynthesis via de novo pathway in Shewanella hanedai

Class: Pyrimidine metabolism. Proteins placed by automatic annotation (unreviewed entries).

Sub-pathway: UDP from UMP (UMPK route)
Step 1 of 1: UMP kinase (EC 2.7.4.22). Genes: pyrH (FN961_10905, A0A553JPH6)
  UMP + ATP = UDP + ADP [RHEA:24400]

Sub-pathway: CTP from UDP
Step 2 of 2: CTP synthase (glutamine hydrolyzing) (EC 6.3.4.2). Genes: pyrG (FN961_19880, A0A553JJH7)
  UTP + L-glutamine + ATP + H2O = CTP + L-glutamate + ADP + phosphate + 2 H(+) [RHEA:26426]
  L-glutamine + H2O = L-glutamate + NH4(+) [RHEA:15889]
  UTP + NH4(+) + ATP = CTP + ADP + phosphate + 2 H(+) [RHEA:16597]
